One subsystem of EMBL GEMs Frankia symbiont of Datisca glomerata 4085684, a genome-scale metabolic model of Frankia symbiont of Datisca glomerata 4085684: 17 reactions and 12 genes.
The model file names no subsystems; reactions are grouped by the subsystem or pathway that their identifiers have in BiGG, VMH, KEGG or MetaCyc, so a group may be only a fragment of its pathway.

1. Acetolactate synthase, EC 2.2.1.6
   H+ + 2 Pyruvate → (S)-2-Acetolactate + CO2  (cytosol)
   Genes: WP_013874918.1 and WP_013874919.1

2. Ketol-acid reductoisomerase (2,3-dihydroxy-3-methylbutanoate), EC 1.1.1.86
   (R)-2,3-Dihydroxy-3-methylbutanoate + Nicotinamide adenine dinucleotide phosphate ⇌ (S)-2-Acetolactate + H+ + Nicotinamide adenine dinucleotide phosphate - reduced  (cytosol)
   Genes: WP_013874917.1

3. Dihydroxy-acid dehydratase (2,3-dihydroxy-3-methylbutanoate), EC 4.2.1.9
   (R)-2,3-Dihydroxy-3-methylbutanoate → 3-Methyl-2-oxobutanoate + H2O  (cytosol)
   Genes: WP_013875598.1

4. 2-isopropylmalate synthase, EC 2.3.3.13
   3-Methyl-2-oxobutanoate + Acetyl-CoA + H2O → 3-Carboxy-3-hydroxy-4-methylpentanoate + Coenzyme A + H+  (cytosol)
   Genes: WP_013874898.1 or WP_013874914.1

5. 2-isopropylmalate hydratase, EC 4.2.1.33
   2-Isopropylmaleate + H2O ⇌ 3-Carboxy-3-hydroxy-4-methylpentanoate  (cytosol)
   Genes: WP_013874864.1 and WP_013874865.1

6. Valine dehydrogenase, EC 1.4.1.23, 1.4.1.9
   H2O + Nicotinamide adenine dinucleotide + L-Valine ⇌ 3-Methyl-2-oxobutanoate + H+ + Nicotinamide adenine dinucleotide - reduced + Ammonium  (cytosol)
   Genes: WP_013871844.1

7. Valine transaminase, EC 2.6.1.6
   2-Oxoglutarate + L-Valine ⇌ 3-Methyl-2-oxobutanoate + L-Glutamate  (cytosol)
   Genes: WP_013874910.1

8. Isoleucine transaminase, EC 2.6.1.42
   2-Oxoglutarate + L-Isoleucine ⇌ (S)-3-Methyl-2-oxopentanoate + L-Glutamate  (cytosol)
   Genes: WP_013874910.1

9. Leucine transaminase (irreversible), EC 2.6.1.67
   4-Methyl-2-oxopentanoate + L-Glutamate → 2-Oxoglutarate + L-Leucine  (cytosol)
   Genes: WP_013874910.1

10. L leucine dehydrogenase, EC 1.4.1.9
   H2O + L-Leucine + Nicotinamide adenine dinucleotide ⇌ 4-Methyl-2-oxopentanoate + H+ + Nicotinamide adenine dinucleotide - reduced + Ammonium  (cytosol)
   Genes: WP_013871844.1

11. 3-isopropylmalate dehydrogenase, EC 1.1.1.85
   3-Carboxy-2-hydroxy-4-methylpentanoate + Nicotinamide adenine dinucleotide → 3-Carboxy-4-methyl-2-oxopentanoate + H+ + Nicotinamide adenine dinucleotide - reduced  (cytosol)
   Genes: WP_013874911.1

12. 2-Oxo-4-methyl-3-carboxypentanoate decarboxylation, EC 1.1.1.85
   3-Carboxy-4-methyl-2-oxopentanoate + H+ → 4-Methyl-2-oxopentanoate + CO2  (cytosol)
   Genes: none (spontaneous)

13. 3-isopropylmalate dehydratase, EC 4.2.1.33
   3-Carboxy-2-hydroxy-4-methylpentanoate ⇌ 2-Isopropylmaleate + H2O  (cytosol)
   Genes: WP_013874864.1 and WP_013874865.1

14. L-threonine deaminase, EC 4.3.1.19
   L-Threonine → 2-Oxobutanoate + Ammonium  (cytosol)
   Genes: WP_013875052.1

15. 2-aceto-2-hydroxybutanoate synthase, EC 2.2.1.6
   2-Oxobutanoate + H+ + Pyruvate → (S)-2-Aceto-2-hydroxybutanoate + CO2  (cytosol)

16. Ketol-acid reductoisomerase (2-Acetolactate), EC 1.1.1.86
   (S)-2-Aceto-2-hydroxybutanoate + H+ + Nicotinamide adenine dinucleotide phosphate - reduced ⇌ (R)-2,3-Dihydroxy-3-methylpentanoate + Nicotinamide adenine dinucleotide phosphate  (cytosol)
   Genes: WP_013874917.1

17. Dihydroxy-acid dehydratase (2,3-dihydroxy-3-methylpentanoate), EC 4.2.1.9
   (R)-2,3-Dihydroxy-3-methylpentanoate → (S)-3-Methyl-2-oxopentanoate + H2O  (cytosol)
   Genes: WP_013875598.1

Genes: WP_013874918.1, WP_013874919.1, WP_013875598.1, WP_013874910.1, WP_013874911.1, WP_013874864.1, WP_013874865.1, WP_013874898.1, WP_013874914.1, WP_013874917.1, WP_013871844.1, WP_013875052.1

Subsystem: Valine, leucine, and isoleucine metabolism